Nitrogen metabolism in unclassified Lachnospiraceae (metagenomic species pangenome msp_1527)
Subsystem of Gut microbiome atlas model msp_1527, a genome-scale metabolic model of unclassified Lachnospiraceae (metagenomic species pangenome msp_1527). It holds 6 reactions.
The model file names no subsystems; reactions are grouped by the subsystem or pathway that their identifiers have in BiGG, VMH, KEGG or MetaCyc, so a group may be only a fragment of its pathway.

- NADH + 2 H+ + Hydroxylamine → H2O + NAD + NH3 in the cytosol. Ammonia:(acceptor) oxidoreductase (EC 1.7.1.10, 1.7.99.1), no gene assigned.
- ADP + Carbamoylphosphate → ATP + H+ + Carbamate in the cytosol. ATP:carbamate phosphotransferase (EC 2.7.2.2), no gene assigned.
- H2O + 3 NAD + NH4OH → 3 NADH + 3 H+ + Nitrite in the cytosol. ammonium-hydroxide:NADP+ oxidoreductase (EC 1.7.1.4), no gene assigned.
- 2 H+ + Nitrite + Cytochrome c2+ → H2O + Cytochrome c3+ + NO in the cytosol. Ferrocytochrome-c:oxygen oxidoreductase (EC 1.7.2.1), no gene assigned.
- 8 H+ + Nitrite + 6 Reducedferredoxin → 2 H2O + NH3 + 6 Oxidizedferredoxin in the cytosol. Ammonia:ferredoxin oxidoreductase (EC 1.7.7.1), no gene assigned.
- O2 + FMNH2 + Ethylnitronate → H2O + FMN + Acetaldehyde + Nitrite in the cytosol. ethylnitronate:oxygen 2-oxidoreductase (nitrite-forming) (EC 1.13.12.16), no gene assigned.